L-methionine biosynthesis via salvage pathway in Mycolicibacterium chubuense

Class: Amino-acid biosynthesis. Proteins placed by automatic annotation (unreviewed entries).

Sub-pathway: S-methyl-5-thio-alpha-D-ribose 1-phosphate from S-methyl-5'-thioadenosine (phosphorylase route)
Step 1 of 1: S-methyl-5'-thioadenosine phosphorylase (EC 2.4.2.28). Genes: mtnP (MCHUDSM44219_05209, A0A0J6YFA6)
  S-methyl-5'-thioadenosine + phosphate = 5-(methylsulfanyl)-alpha-D-ribose 1-phosphate + adenine [RHEA:11852]
